4 hydroxyphenylacetate catabolism in Salinicoccus carnicancri Crm
Subsystem of EMBL GEMs Salinicoccus carnicancri Crm, a genome-scale metabolic model of Salinicoccus carnicancri Crm. It holds 6 reactions and 5 genes.
The model file names no subsystems; reactions are grouped by the subsystem or pathway that their identifiers have in BiGG, VMH, KEGG or MetaCyc, so a group may be only a fragment of its pathway.

1. 4 hydroxyphenylacetate 3 monooxygenase FADH2, EC 1.14.14.9
   FADH2 + O2 + 4-Hydroxyphenylacetate → FAD + H2O + 3-4-Dihydroxyphenylacetate  (cytosol)
   Genes: WP_017549762.1

2. 3 4 dihydroxyphenylacetate 2 3 dioxygenase, EC 1.13.11.15
   O2 + 3-4-Dihydroxyphenylacetate → H+ + 2-Hydroxy-5-carboxymethylmuconate-Semialdehyde  (cytosol)

3. 4 carboxy 2 hydroxymuconate 6 semialdehyde dehydrogenase, EC 1.2.1.60
   H2O + NAD+ + 2-Hydroxy-5-carboxymethylmuconate-Semialdehyde → 2 H+ + NADH + 5-Carboxymethyl-2-hydroxymuconate  (cytosol)
   Genes: WP_017549761.1

4. 5 carboxymethyl 2 hydroxymuconate delta isomerase, EC 5.3.3.10
   5-Carboxymethyl-2-hydroxymuconate → 5-Carboxy-2-oxohept-3-enedioate  (cytosol)
   Genes: WP_017549756.1

5. 5 carboxy 2 oxohept 3 enedioate decarboxylation
   H+ + 5-Carboxy-2-oxohept-3-enedioate → CO2 + 2-Hydroxyhepta-2-4-dienedioate  (cytosol)
   Genes: WP_017549758.1 or WP_017549883.1

6. 4 hydroxyphenylacetate 3 monooxygenase nadh, EC 1.14.14.9
   H+ + NADH + O2 + 4-Hydroxyphenylacetate → H2O + NAD+ + 3-4-Dihydroxyphenylacetate  (cytosol)
   Genes: WP_017549762.1

Genes: WP_017549762.1, WP_017549761.1, WP_017549756.1, WP_017549758.1, WP_017549883.1